Organism: Musa acuminata
Source: MapMan bin assignment (PLAZA 5.0)

Genes assigned to this bin (1):
- mito8_g00030

MapMan bin: Cellular respiration > oxidative phosphorylation > NADH dehydrogenase complex > module Q (electron output) > component NQO5
Identifier: 2.4.1.2.2
Parent bin: Cellular respiration > oxidative phosphorylation > NADH dehydrogenase complex > module Q (electron output)
